# Glycerolipid metabolism - Komagataeibacter nataicola
KEGG pathway kna00561
Organism: Komagataeibacter nataicola (Prokaryotes > Bacteria > Alphaproteobacteria > Komagataeibacter)
The steps and any description are KEGG's general ones. This genome's genes are matched to them by orthology.
Class: Metabolism > Lipid metabolism

Reactions
- 1-Acyl-sn-glycerol 3-phosphate => Phosphatidate. Phosphatidate + CoA <=> 1-Acyl-sn-glycerol 3-phosphate + Acyl-CoA (R02241, EC 2.3.1.51). Catalysed by 1-acyl-sn-glycerol-3-phosphate acyltransferase: B0W47_04570.
- Glycerol => sn-Glycerol 3-phosphate. ATP + Glycerol <=> ADP + sn-Glycerol 3-phosphate (R00847, EC 2.7.1.30). Catalysed by glycerol kinase: B0W47_00310.
- Acyl phosphate + sn-Glycerol 3-phosphate => 1-Acyl-sn-glycerol 3-phosphate. Acyl phosphate + sn-Glycerol 3-phosphate <=> 1-Acyl-sn-glycerol 3-phosphate + Orthophosphate (R12241, EC 2.3.1.275). Catalysed by acyl phosphate:glycerol-3-phosphate acyltransferase: B0W47_06660.
- 1,2-Diacyl-sn-glycerol => Phosphatidate. ATP + 1,2-Diacyl-sn-glycerol <=> ADP + Phosphatidate (R02240, EC 2.7.1.107). Catalysed by diacylglycerol kinase (ATP): B0W47_00155.
- D-Glyceraldehyde <=> D-Glycerate. D-Glyceraldehyde + NAD+ + H2O <=> D-Glycerate + NADH + H+ (R01752, EC 1.2.1.3). Catalysed by aldehyde dehydrogenase (NAD+): B0W47_06410.
- D-Glycerate => 2-Phospho-D-glycerate. D-Glycerate + ATP <=> 2-Phospho-D-glycerate + ADP (R08572, EC 2.7.1.165). Catalysed by glycerate 2-kinase: B0W47_12440.
- Glycerol <=> D-Glyceraldehyde. Glycerol + NADP+ <=> D-Glyceraldehyde + NADPH + H+ (R01041, EC 1.1.1.2). Catalysed by alcohol dehydrogenase (NADP+): B0W47_03485.
- Acyl-[acyl-carrier protein] => Acyl phosphate. Acyl-[acyl-carrier protein] + Orthophosphate <=> Acyl phosphate + Acyl-carrier protein (R12240, EC 2.3.1.274). Catalysed by phosphate acyltransferase: B0W47_04260.
